Galactose metabolism in Stigmatella aurantiaca DW4 3 1
Subsystem of EMBL GEMs Stigmatella aurantiaca DW4 3 1, a genome-scale metabolic model of Stigmatella aurantiaca DW4 3 1. It holds 3 reactions and 1 gene.
The model file names no subsystems; reactions are grouped by the subsystem or pathway that their identifiers have in BiGG, VMH, KEGG or MetaCyc, so a group may be only a fragment of its pathway.

1. Galactose 1 phosphate uridylyltransferase, EC 2.7.7.64
   Alpha-D-Galactose 1-phosphate + H+ + UTP ⇌ Diphosphate + UDPgalactose  (cytosol)

2. Beta-glucuronidase (tryptophanyl)
   H2O + Tryptophanyl-beta-D-glucuronide → D-Glucuronate + H+ + L-Tryptophan  (cytosol)
   Genes: WP_013375993.1

3. Glucuronosyltransferase (tryptophanyl)
   L-Tryptophan + UDP-D-glucuronate ⇌ UDP + Tryptophanyl-beta-D-glucuronide  (cytosol)